# Amino acid metabolism > biosynthesis > aspartate family > aspartate-derived amino acids > aspartate-semialdehyde dehydrogenase

Organism: Solanum lycopersicum
Source: MapMan bin assignment (PLAZA 5.0)

Genes assigned to this bin (1):
- Solyc01g005250.4

Identifier: 4.1.2.2.2
Parent bin: Amino acid metabolism > biosynthesis > aspartate family > aspartate-derived amino acids
